CDP-diacylglycerol biosynthesis in Protopolystoma xenopodis

Class: Phospholipid metabolism. Proteins placed by automatic annotation (unreviewed entries).

Sub-pathway: CDP-diacylglycerol from sn-glycerol 3-phosphate
Step 3 of 3: phosphatidate cytidylyltransferase (EC 2.7.7.41). Genes: PXEA_LOCUS7866 (A0A3S5AEI5)
  a 1,2-diacyl-sn-glycero-3-phosphate + CTP + H(+) = a CDP-1,2-diacyl-sn-glycerol + diphosphate [RHEA:16229]
